Pentose phosphate pathway in Laccaria amethystina LaAM-08-1

Class: Carbohydrate degradation. Proteins placed by automatic annotation (unreviewed entries).

Sub-pathway: D-ribose 5-phosphate from D-ribulose 5-phosphate (non-oxidative stage)
Step 1 of 1: ribose-5-phosphate isomerase (EC 5.3.1.6). Genes: K443DRAFT_131470 (A0A0C9XE95)
  aldehydo-D-ribose 5-phosphate = D-ribulose 5-phosphate [RHEA:14657]

Sub-pathway: D-glyceraldehyde 3-phosphate and beta-D-fructose 6-phosphate from D-ribose 5-phosphate and D-xylulose 5-phosphate (non-oxidative stage)
Step 2 of 3: transaldolase (EC 2.2.1.2). Genes: K443DRAFT_13439 (A0A0C9WIB5), K443DRAFT_213702 (A0A0C9WMI5)
  D-sedoheptulose 7-phosphate + D-glyceraldehyde 3-phosphate = D-erythrose 4-phosphate + beta-D-fructose 6-phosphate [RHEA:17053]

Sub-pathway: D-ribulose 5-phosphate from D-glucose 6-phosphate (oxidative stage)
Step 1 of 3: glucose-6-phosphate dehydrogenase (NADP(+)) (EC 1.1.1.49); glucose-6-phosphate dehydrogenase [NAD(P)(+)] (EC 1.1.1.363). Genes: K443DRAFT_673973 (A0A0C9Y8W8)
  D-glucose 6-phosphate + NADP(+) = 6-phospho-D-glucono-1,5-lactone + NADPH + H(+) [RHEA:15841]
Step 2 of 3: 6-phosphogluconolactonase (EC 3.1.1.31). Genes: K443DRAFT_121060 (A0A0C9WX34)
  6-phospho-D-glucono-1,5-lactone + H2O = 6-phospho-D-gluconate + H(+) [RHEA:12556]
Step 3 of 3: phosphogluconate dehydrogenase (NADP(+)-dependent, decarboxylating) (EC 1.1.1.44). Genes: K443DRAFT_677216 (A0A0C9WUI5)
  6-phospho-D-gluconate + NADP(+) = D-ribulose 5-phosphate + CO2 + NADPH [RHEA:10116]

Sub-pathway: D-xylulose 5-phosphate from D-ribulose 5-phosphate (non-oxidative stage)
Step 1 of 1: ribulose-phosphate 3-epimerase (EC 5.1.3.1). Genes: K443DRAFT_640212 (A0A0C9Y5V2)
  D-ribulose 5-phosphate = D-xylulose 5-phosphate [RHEA:13677]

Not placed at a step:
Other members. Genes: K443DRAFT_642765 (A0A0C9WRL7)
